Organism: Homo sapiens

Components:
1. FRYL (Protein furry homolog-like, UniProt O94915)
2. FRY (Protein furry homolog, UniProt Q5TBA9)
3. MAP3K21 (Mitogen-activated protein kinase kinase kinase 21, UniProt Q5TCX8)
4. SLX1A (Structure-specific endonuclease subunit SLX1, UniProt Q9BQ83)
5. PANK2 (Pantothenate kinase 2, mitochondrial, UniProt Q9BZ23)
6. PANK3 (Pantothenate kinase 3, UniProt Q9H999)

hu.MAP: huMAP3_13552.1
Evidence: machine learning method evidence used in automatic assertion (ECO:0008004)

Complex: Predicted complex FRY-FRYL-MAP3K21-PANK2 and others
Complex Portal accession: CPX-17063